Betaine biosynthesis via choline pathway in Marinobacter similis

Class: Amine and polyamine biosynthesis. Proteins placed by automatic annotation (unreviewed entries).

Other members. Genes: betI (AU14_15640, W5YJV4)
